# Porphyrin metabolism - Chryseomicrobium aureum WGS1526
KEGG pathway cauu00860
Organism: Chryseomicrobium aureum WGS1526
Derived from the reference map by orthology, which does not show that the pathway is active here.
Only part of this genome's gene assignments is listed here.
Class: Metabolism > Metabolism of cofactors and vitamins

Porphyrins are a group of chemical compounds with the backbone ring structure consisting of four linked pyrrole units. Metal complexes of porphyrins, as well as those of corrinoids with the one-carbon shorter ring structure, play important biological roles. They include iron-containing heme, magnesium-containing chlorophyll, nickel-containing coenzyme F430 and cobalt-containing cobamide (such as vitamin B12 coenzyme) as shown in this map.

Reactions:
* L-Glutamyl-tRNA(Glu) => (S)-4-Amino-5-oxopentanoate. L-Glutamyl-tRNA(Glu) + NADPH + H+ <=> (S)-4-Amino-5-oxopentanoate + tRNA(Glu) + NADP+ (R04109, EC 1.2.1.70). Catalysed by glutamyl-tRNA reductase: hemA (ACF3OH_08120).
